L-lysine biosynthesis via DAP pathway in Histidinibacterium lentulum

Class: Amino-acid biosynthesis. Proteins placed by automatic annotation (unreviewed entries).

Sub-pathway: (S)-tetrahydrodipicolinate from L-aspartate
Step 1 of 4: aspartate kinase (EC 2.7.2.4). Genes: EAT49_03265 (A0A3N2R7J1)
  L-aspartate + ATP = 4-phospho-L-aspartate + ADP [RHEA:23776]
Step 2 of 4: aspartate-semialdehyde dehydrogenase (EC 1.2.1.11). Genes: asd (EAT49_18345, A0A3N2QRE3)
  L-aspartate 4-semialdehyde + phosphate + NADP(+) = 4-phospho-L-aspartate + NADPH + H(+) [RHEA:24284]
Step 3 of 4: 4-hydroxy-tetrahydrodipicolinate synthase (EC 4.3.3.7). Genes: dapA (EAT49_17875, A0A3N2QR35)
  L-aspartate 4-semialdehyde + pyruvate = (2S,4S)-4-hydroxy-2,3,4,5-tetrahydrodipicolinate + H2O + H(+) [RHEA:34171]
Step 4 of 4: 4-hydroxy-tetrahydrodipicolinate reductase (EC 1.17.1.8). Genes: dapB (EAT49_05985, A0A3N2R647)
  (S)-2,3,4,5-tetrahydrodipicolinate + NADP(+) + H2O = (2S,4S)-4-hydroxy-2,3,4,5-tetrahydrodipicolinate + NADPH + H(+) [RHEA:35331]
  (S)-2,3,4,5-tetrahydrodipicolinate + NAD(+) + H2O = (2S,4S)-4-hydroxy-2,3,4,5-tetrahydrodipicolinate + NADH + H(+) [RHEA:35323]

Sub-pathway: LL-2,6-diaminopimelate from (S)-tetrahydrodipicolinate (succinylase route)
Step 1 of 3: 2,3,4,5-tetrahydropyridine-2,6-dicarboxylate N-succinyltransferase (EC 2.3.1.117). Genes: dapD (EAT49_10625, A0A3N2R5K3)
  (S)-2,3,4,5-tetrahydrodipicolinate + succinyl-CoA + H2O = (S)-2-succinylamino-6-oxoheptanedioate + CoA [RHEA:17325]
Step 3 of 3: succinyl-diaminopimelate desuccinylase (EC 3.5.1.18). Genes: dapE (EAT49_10600, A0A3N2R5T0)
  N-succinyl-(2S,6S)-2,6-diaminopimelate + H2O = (2S,6S)-2,6-diaminopimelate + succinate [RHEA:22608]

Sub-pathway: DL-2,6-diaminopimelate from LL-2,6-diaminopimelate
Step 1 of 1: diaminopimelate epimerase (EC 5.1.1.7). Genes: dapF (EAT49_06905, A0A3N2R6C0)
  (2S,6S)-2,6-diaminopimelate = meso-2,6-diaminopimelate [RHEA:15393]

Sub-pathway: L-lysine from DL-2,6-diaminopimelate
Step 1 of 1: diaminopimelate decarboxylase (EC 4.1.1.20). Genes: lysA (EAT49_09390, A0A3N2R570)
  meso-2,6-diaminopimelate + H(+) = L-lysine + CO2 [RHEA:15101]
